Sulfur metabolism - Thermomonas aquatica
KEGG pathway thes00920
Organism: Thermomonas aquatica (Prokaryotes > Bacteria > other Gammaproteobacteria > Thermomonas)
Genes are placed on KEGG's reference pathway by orthology. The organism may not use every step.
Class: Metabolism > Energy metabolism

Sulfur is an essential element for life and the metabolism of organic sulfur compounds plays an important role in the global sulfur cycle. Sulfur occurs in various oxidation states ranging from +6 in sulfate to -2 in sulfide (H2S). Sulfate reduction can occur in both an energy consuming assimilatory pathway and an energy producing dissimilatory pathway. The assimilatory pathway, which is found in a wide range of organisms, produces reduced sulfur compounds for the biosynthesis of S-containing amino acids and does not lead to direct excretion of sulfide. In the dissimilatory pathway, which is restricted to obligatory anaerobic bacterial and archaeal lineages, sulfate (or sulfur) is the terminal electron acceptor of the respiratory chain producing large quantities of inorganic sulfide. Both pathways start from the activation of sulfate by reaction with ATP to form adenylyl sulfate (APS). In the assimilatory pathway APS is converted to 3'-phosphoadenylyl sulfate (PAPS) and then reduced to sulfite, and sulfite is further reduced to sulfide by the assimilatory sulfite reductase. In the dissimilatory pathway APS is directly reduced to sulfite, and sulfite is further reduced to sulfide by the dissimilatory sulfite reductase. The capacity for oxidation of sulfur is quite widespread among bacteria and archaea, comprising phototrophs and chemolithoautotrophs. The SOX (sulfur-oxidation) system is a well-known sulfur oxidation pathway and is found in both photosynthetic and non-photosynthetic sulfur-oxidizing bacteria. Green sulfur bacteria and purple sulfur bacteria carry out anoxygenic photosynthesis with reduced sulfur compounds such as sulfide and elemental sulfur, as well as thiosulfate (in some species with the SOX system), as the electron donor for photoautotrophic growth. In some chemolithoautotrophic sulfur oxidizers (such as Thiobacillus denitrificans), it has been suggested that dissimilatory sulfur reduction enzymes operate in the reverse direction, forming a sulfur oxidation pathway from sulfite to APS and then to sulfate.

[Assimilatory sulfate reduction, sulfate => H2S (module M00176, partly present)]
1) Sulfate <=> Adenylyl sulfate. ATP + Sulfate <=> Diphosphate + Adenylyl sulfate (R00529, EC 2.7.7.4). Catalysed by bifunctional enzyme CysN/CysC: cysN (FHQ07_00180); sulfate adenylyltransferase subunit 2: cysD (FHQ07_00175).
2) Adenylyl sulfate => 3'-Phosphoadenylyl sulfate. ATP + Adenylyl sulfate <=> ADP + 3'-Phosphoadenylyl sulfate (R00509, EC 2.7.1.25). Catalysed by bifunctional enzyme CysN/CysC: cysN.
3) 3'-Phosphoadenylyl sulfate => Sulfite. Thioredoxin + 3'-Phosphoadenylyl sulfate <=> Thioredoxin disulfide + Sulfite + Adenosine 3',5'-bisphosphate (R02021, EC 1.8.4.8). Catalysed by phosphoadenosine phosphosulfate reductase: FHQ07_11905.
4) Sulfite <=> Hydrogen sulfide. Hydrogen sulfide + 3 NADP+ + 3 H2O <=> Sulfite + 3 NADPH + 3 H+ (R00858, EC 1.8.1.2). Catalysed by sulfite reductase (NADPH) hemoprotein beta-component: cysI (FHQ07_11910).

[Further reactions]
3-(Methylthio)propanoyl-CoA => 3-(Methylthio)acryloyl-CoA. 3-(Methylthio)propanoyl-CoA + Acceptor <=> 3-(Methylthio)acryloyl-CoA + Reduced acceptor (R11130, EC 1.3.99.41). Catalysed by 3-(methylsulfanyl)propanoyl-CoA dehydrogenase: FHQ07_12235.
O-Acetyl-L-serine + Hydrogen sulfide => L-Cysteine. O-Acetyl-L-serine + Hydrogen sulfide <=> L-Cysteine + Acetate (R00897, EC 2.5.1.47). Catalysed by cysteine synthase: cysK (FHQ07_11890), FHQ07_13180.
3'-Phosphoadenylyl sulfate => Adenylyl sulfate. 3'-Phosphoadenylyl sulfate + H2O <=> Adenylyl sulfate + Orthophosphate (R00508, EC 3.1.3.7). Catalysed by 3'(2'), 5'-bisphosphate nucleotidase: cysQ (FHQ07_05365).
O-Succinyl-L-homoserine + Hydrogen sulfide => Succinate + L-Homocysteine. O-Succinyl-L-homoserine + Hydrogen sulfide <=> L-Homocysteine + Succinate (R01288, EC 2.5.1.48). Catalysed by cystathionine gamma-synthase: FHQ07_10865, FHQ07_11630.
Sulfite => Sulfate. Sulfite + Quinone + H2O <=> Sulfate + Hydroquinone (R11487, EC 1.8.5.6). Catalysed by sulfite dehydrogenase (quinone) subunit SoeA: FHQ07_07590; sulfite dehydrogenase (quinone) subunit SoeB: FHQ07_07600; sulfite dehydrogenase (quinone) subunit SoeC: FHQ07_07610.
Thiosulfate => Sulfite. Thiosulfate + Cyanide ion <=> Sulfite + Thiocyanate (R01931, EC 2.8.1.1). Catalysed by thiosulfate/3-mercaptopyruvate sulfurtransferase: FHQ07_13425.
L-Homoserine => O-Succinyl-L-homoserine. Succinyl-CoA + L-Homoserine <=> CoA + O-Succinyl-L-homoserine (R01777, EC 2.3.1.46). Catalysed by homoserine O-acetyltransferase/O-succinyltransferase: FHQ07_01675, FHQ07_11625.

[Other genes on the map]
FHQ07_06890: sulfate ABC transporter substrate-binding protein [K23163]
cysT (FHQ07_06895): sulfate ABC transporter permease subunit CysT [K02046]
cysW (FHQ07_06900): sulfate ABC transporter permease subunit CysW [K02047]
FHQ07_06905: sulfate/molybdate ABC transporter ATP-binding protein [K02045; EC 7.3.2.3]

[Compounds on the reference map, across all species]
Acetate; Succinate; 3'-Phosphoadenylyl sulfate; Adenosine 3',5'-bisphosphate; Sulfate; L-Serine; L-Methionine; Acetaldehyde; Sulfur; Sulfite; L-Cysteine; L-Homocysteine; Propanoate; Adenylyl sulfate; Taurine; L-Homoserine; Hydrogen sulfide; Thiosulfate; Methanethiol; Acrylic acid; Dimethyl sulfide; Propenoyl-CoA; O-Acetyl-L-serine; 3-Hydroxypropanoate; O-Succinyl-L-homoserine; 4-Methylthio-2-oxobutanoic acid; Trithionate; Tetrathionate; S-Methyl-L-methionine; 2-(Methylthio)ethanesulfonate; S,S-Dimethyl-beta-propiothetin; 3-(Methylthio)propanoate; Dimethyl sulfone; Dimethyl sulfoxide; Methanesulfonic acid; Alkanesulfonate; S-Sulfanylglutathione; Polysulfide; 3-(Methylthio)propanoyl-CoA; 3-(Methylthio)acryloyl-CoA; (2R)-2-Hydroxy-4-(methylsulfanyl)butanoate; (2R)-4-(Dimethylsulfaniumyl)-2-hydroxybutanoate; Protein-trisulfide; 3-Aminopropyl(dimethyl)sulfanium; 3-Dimethylsulfoniopropionaldehyde

[Related pathways]
Glycine, serine and threonine metabolism; Cysteine and methionine metabolism; Propanoate metabolism; Methane metabolism; Other carbon fixation pathways
